Pathway: Butanoate metabolism - Brucella suis 1330
KEGG pathway bsi00650
Organism: Brucella suis 1330 (Prokaryotes > Bacteria > Alphaproteobacteria > Brucella)
The steps and any description are KEGG's general ones. This genome's genes are matched to them by orthology.
Class: Metabolism > Carbohydrate metabolism

## GABA (gamma-Aminobutyrate) shunt (module M00027, partly present)
1) L-Glutamate => 4-Aminobutanoate. Reaction R00261. No gene is listed for this step.
2) 4-Aminobutanoate <=> Succinate semialdehyde. 4-Aminobutanoate + Pyruvate <=> Succinate semialdehyde + L-Alanine (R10178, EC 2.6.1.96). Catalysed by 4-aminobutyrate---pyruvate transaminase: BS1330_I0191.
3) Succinate semialdehyde => Succinate. Succinate semialdehyde + NAD+ + H2O <=> Succinate + NADH + H+ (R00713, EC 1.2.1.16). Catalysed by succinate-semialdehyde dehydrogenase / glutarate-semialdehyde dehydrogenase: gabD (BS1330_I1634), BS1330_II0396, BS1330_II1068. Alternatively: Succinate semialdehyde + NADP+ + H2O <=> Succinate + NADPH + H+ (R00714, EC 1.2.1.16, 1.2.1.79). Catalysed by succinate-semialdehyde dehydrogenase / glutarate-semialdehyde dehydrogenase: gabD, BS1330_II0396, BS1330_II1068.

## Further reactions
Acetyl-CoA <=> Acetoacetyl-CoA. 2 Acetyl-CoA <=> CoA + Acetoacetyl-CoA (R00238, EC 2.3.1.9). Catalysed by acetyl-CoA C-acetyltransferase: phbA-1 (BS1330_I1766), phbA-2 (BS1330_II0445), BS1330_II0787.
Acetoacetate <=> (R)-3-Hydroxybutanoate. (R)-3-Hydroxybutanoate + NAD+ <=> Acetoacetate + NADH + H+ (R01361, EC 1.1.1.30). Catalysed by 3-hydroxybutyrate dehydrogenase: BS1330_I1773.
Acetoacetate => Acetoacetyl-CoA. ATP + Acetoacetate + CoA <=> AMP + Diphosphate + Acetoacetyl-CoA (R01357, EC 6.2.1.16). Catalysed by acetoacetyl-CoA synthetase: BS1330_I0021.
Succinate <=> Fumarate. Quinone + Succinate <=> Hydroquinone + Fumarate (R02164, EC 1.3.5.1). Catalysed by succinate dehydrogenase flavoprotein subunit: sdhA (BS1330_I1896); succinate dehydrogenase iron-sulfur subunit: sdhB (BS1330_I1895); succinate dehydrogenase cytochrome b subunit: sdhC (BS1330_I1898); succinate dehydrogenase membrane anchor subunit: BS1330_I1897.
Pyruvate => (S)-2-Acetolactate. (S)-2-Acetolactate + CO2 <=> 2 Pyruvate (R00226, EC 2.2.1.6). Catalysed by acetolactate synthase I/II/III large subunit: ilvB (BS1330_I1383), BS1330_II0937; acetolactate synthase I/III small subunit: ilvH (BS1330_I1382).
Butanoyl-CoA => Crotonoyl-CoA. Butanoyl-CoA + FAD <=> FADH2 + Crotonoyl-CoA (R01175, EC 1.3.8.1). Catalysed by butyryl-CoA dehydrogenase: BS1330_II0444.
Crotonoyl-CoA <=> (S)-3-Hydroxybutanoyl-CoA. (S)-3-Hydroxybutanoyl-CoA <=> Crotonoyl-CoA + H2O (R03026, EC 4.2.1.150, 4.2.1.17). Catalysed by enoyl-CoA hydratase: BS1330_I2178, BS1330_II0219, BS1330_II1079; short-chain-enoyl-CoA hydratase: BS1330_I2040; 3-hydroxyacyl-CoA dehydrogenase / enoyl-CoA hydratase / 3-hydroxybutyryl-CoA epimerase: fadB (BS1330_II0786).
(S)-3-Hydroxybutanoyl-CoA <=> Acetoacetyl-CoA. (S)-3-Hydroxybutanoyl-CoA + NAD+ <=> Acetoacetyl-CoA + NADH + H+ (R01975, EC 1.1.1.35). Catalysed by 3-hydroxyacyl-CoA dehydrogenase / enoyl-CoA hydratase / 3-hydroxybutyryl-CoA epimerase: fadB.
(S)-3-Hydroxybutanoyl-CoA <=> Acetoacetyl-CoA. (S)-3-Hydroxybutanoyl-CoA + NADP+ <=> Acetoacetyl-CoA + NADPH + H+ (R01976, EC 1.1.1.157). Catalysed by 3-hydroxybutyryl-CoA dehydrogenase: hbd (BS1330_I1963), BS1330_II0220, BS1330_II1078.
(S)-3-Hydroxybutanoyl-CoA <=> (R)-3-Hydroxybutanoyl-CoA (R03276, EC 5.1.2.3). Catalysed by 3-hydroxyacyl-CoA dehydrogenase / enoyl-CoA hydratase / 3-hydroxybutyryl-CoA epimerase: fadB.
Succinyl-CoA <=> Succinate. Succinyl-CoA + Acetate <=> Acetyl-CoA + Succinate (R10343, EC 2.8.3.18). Catalysed by succinyl-CoA:acetate CoA-transferase: BS1330_I1054.

## Compounds on the reference map, across all species
Pyruvate; Acetyl-CoA; L-Glutamate; 2-Oxoglutarate; Succinate; Succinyl-CoA; Fumarate; Methanol; Butanoyl-CoA; Acetoacetate; Acetone; Succinate semialdehyde; Butanoic acid; Acetoacetyl-CoA; 4-Aminobutanoate; (S)-3-Hydroxy-3-methylglutaryl-CoA; (R)-Malate; Diacetyl; (R)-Acetoin; Crotonoyl-CoA; 4-Hydroxybutanoic acid; (R)-3-Hydroxybutanoate; (S)-3-Hydroxybutanoyl-CoA; Maleic acid; Butanal; (S)-Acetoin; Propan-2-ol; Vinylacetyl-CoA; Glutaconyl-1-CoA; Butanoylphosphate; 2-Hydroxyglutarate; (R,R)-Butane-2,3-diol; (S,S)-Butane-2,3-diol; 2-Hydroxyglutaryl-CoA; (R)-3-Hydroxybutanoyl-CoA; (R)-3-((R)-3-Hydroxybutanoyloxy)butanoate; (S)-2-Acetolactate; 1-Butanol; Poly-beta-hydroxybutyrate; 3-Butynoate; 3-Butyn-1-al; 3-Butyn-1-ol; 4-Hydroxybutyryl-CoA; Methyl acetate; meso-2,3-Butanediol; Propane; Butane

## Related pathways
Glycolysis / Gluconeogenesis; Citrate cycle (TCA cycle); Alanine, aspartate and glutamate metabolism; Arginine and proline metabolism; Pyruvate metabolism; Vitamin B6 metabolism
